Nitrate reduction (denitrification) in Cellulomonas gelida

Class: Nitrogen metabolism. Proteins placed by automatic annotation (unreviewed entries).

Sub-pathway: dinitrogen from nitrate
Step 4 of 4: nitrous-oxide reductase (EC 1.7.2.4). Genes: CGE01nite_16950 (A0A4Y3KM32)
  N2 + 2 Fe(III)-[cytochrome c] + H2O = nitrous oxide + 2 Fe(II)-[cytochrome c] + 2 H(+) [RHEA:43108]
